Organism: Azospirillum brasilense Sp 7, genome GCF_001315015.1 (Alphaproteobacteria); 2 of 3 orthologous groups of one pathway present.

- SrkA, Homoserine kinase (COG2334; EC 2.7.1.39): AMK58_RS09450 (WP_035674774.1, 327 aa)
  L-homoserine + ATP = O-phospho-L-homoserine + ADP + H(+)
- ThrC, Threonine synthase (COG0498; EC 4.2.3.1): AMK58_RS09495 (WP_035674787.1, 470 aa), AMK58_RS16320 (WP_035676469.1, 413 aa)
  O-phospho-L-homoserine + H2O = L-threonine + phosphate
Not found in this genome: ThrB (COG0083)

Pathway or system: Threonine biosynthesis.
